Mycolic acid biosynthesis in Mycolicibacterium rutilum

Class: Lipid metabolism. Proteins placed by automatic annotation (unreviewed entries).

Member: enoyl-[acyl-carrier-protein] reductase (NADH) (EC 1.3.1.9). Genes: SAMN04489835_4433 (A0A1H6KZA1)
  a 2,3-saturated acyl-CoA + NAD(+) = a (2E)-enoyl-CoA + NADH + H(+) [RHEA:18177]
  a 2,3-saturated acyl-[ACP] + NAD(+) = a (2E)-enoyl-[ACP] + NADH + H(+) [RHEA:10240]
Other members. Genes: SAMN04489835_0366 (A0A1H6IGL0), SAMN04489835_3599 (A0A1H6KHS2), SAMN04489835_3600 (A0A1H6KPJ1)
